# Sulfur metabolism - Candidatus Nitrospira kreftii
KEGG pathway nkf00920
Organism: Candidatus Nitrospira kreftii (Prokaryotes > Bacteria > Nitrospirota > Nitrospira)
Derived from the reference map by orthology, which does not show that the pathway is active here.
Class: Metabolism > Energy metabolism

Assimilatory sulfate reduction, sulfate => H2S (module M00176, complete in this genome):
Step 1: Sulfate <=> Adenylyl sulfate. ATP + Sulfate <=> Diphosphate + Adenylyl sulfate (R00529, EC 2.7.7.4). Catalysed by bifunctional enzyme CysN/CysC: Nkreftii_003590; sulfate adenylyltransferase subunit 2: Nkreftii_000597, Nkreftii_003591.
Step 2: Adenylyl sulfate => 3'-Phosphoadenylyl sulfate. ATP + Adenylyl sulfate <=> ADP + 3'-Phosphoadenylyl sulfate (R00509, EC 2.7.1.25). Catalysed by adenylylsulfate kinase: Nkreftii_000325, Nkreftii_001215; bifunctional enzyme CysN/CysC: Nkreftii_003590.
Step 3: 3'-Phosphoadenylyl sulfate => Sulfite. Thioredoxin + 3'-Phosphoadenylyl sulfate <=> Thioredoxin disulfide + Sulfite + Adenosine 3',5'-bisphosphate (R02021, EC 1.8.4.8). Catalysed by phosphoadenosine phosphosulfate reductase: Nkreftii_003593.
Step 4: Sulfite <=> Hydrogen sulfide. Hydrogen sulfide + 6 Oxidized ferredoxin + 3 H2O <=> Sulfite + 6 Reduced ferredoxin + 6 H+ (R00859, EC 1.8.7.1). Catalysed by sulfite reductase (ferredoxin): Nkreftii_003594.

Cysteine biosynthesis, serine => cysteine (module M00021, complete in this genome):
Step 1: L-Serine => O-Acetyl-L-serine. L-Serine + Acetyl-CoA <=> O-Acetyl-L-serine + CoA (R00586, EC 2.3.1.30). Catalysed by serine O-acetyltransferase: Nkreftii_001260.
Step 2: O-Acetyl-L-serine + Hydrogen sulfide => L-Cysteine. O-Acetyl-L-serine + Hydrogen sulfide <=> L-Cysteine + Acetate (R00897, EC 2.5.1.47). Catalysed by cysteine synthase: Nkreftii_001627.

Further reactions:
  Thiosulfate => Sulfate. Thiosulfate + 5 H2O + 8 Ferricytochrome c <=> 2 Sulfate + 8 Ferrocytochrome c + 10 H+ (R10151). Catalysed by sulfane dehydrogenase subunit SoxC: Nkreftii_000668; S-disulfanyl-L-cysteine oxidoreductase SoxD: Nkreftii_000669.
  3'-Phosphoadenylyl sulfate => Adenylyl sulfate. 3'-Phosphoadenylyl sulfate + H2O <=> Adenylyl sulfate + Orthophosphate (R00508, EC 3.1.3.7). Catalysed by 3'(2'), 5'-bisphosphate nucleotidase: Nkreftii_000157.
  Hydrogen sulfide => Polysulfide. n Hydrogen sulfide + n Quinone <=> Polysulfide + n Hydroquinone (R10152, EC 1.8.5.4). Catalysed by sulfide:quinone oxidoreductase: Nkreftii_000092.

Modules complete in this genome:
  Cysteine biosynthesis, serine => cysteine (M00021)
  Assimilatory sulfate reduction, sulfate => H2S (M00176)
